One subsystem of EMBL GEMs Methylobacterium phyllostachyos BL47, a genome-scale metabolic model of Methylobacterium phyllostachyos BL47: 3 reactions and 2 genes.
The model file names no subsystems; reactions are grouped by the subsystem or pathway that their identifiers have in BiGG, VMH, KEGG or MetaCyc, so a group may be only a fragment of its pathway.

1. Decaprenyl synthase, EC 2.5.1.91
   Farnesyl diphosphate + 7 Isopentenyl diphosphate → 7 Diphosphate + All trans Decaprenyl diphosphate  (cytosol)
   Genes: WP_091719206.1

2. Undecaprenyl-diphosphate synthase
   Isopentenyl diphosphate + All trans Decaprenyl diphosphate → Diphosphate + Undecaprenyl diphosphate  (cytosol)
   Genes: WP_091719206.1

3. 2C-methyl-D-erythritol 2,4 cyclodiphosphate dehydratase
   2-C-methyl-D-erythritol 2,4-cyclodiphosphate + H+ → 1-hydroxy-2-methyl-2-(E)-butenyl 4-diphosphate + H2O  (cytosol)
   Genes: WP_091719991.1

Genes: WP_091719206.1, WP_091719991.1

Subsystem: Polyprenyl Metabolism